Organism: Rattus norvegicus (translated from human by orthology)
Evidence: text mining, prediction, high-throughput screens or automatic expansion of pathway diagrams; not curated as such by hand

Text-mined or predicted regulation:
Transcription factors without a cited paper, each regulates transcription of [this gene product]: A0A8I5ZMQ8, Hnf4a, Mitf, Tal1 [PAZAR, DoRothEA confidence D]

Target: A6HQ86
Identifier: A6HQ86